Organism: Cucumis sativus L.
Source: MapMan bin assignment (PLAZA 5.0)

Genes assigned to this bin (1):
- CsaV3_1G002800

MapMan bin: RNA processing > pre-mRNA splicing > spliceosome assembly and disassembly > RNA helicase activities > RNA helicase (Prp2)
Identifier: 16.2.7.1.5
Parent bin: RNA processing > pre-mRNA splicing > spliceosome assembly and disassembly > RNA helicase activities
